ROS detoxification in Lelliottia amnigena
Subsystem of Lelliottia_amnigena_S31_bc31_testmultiplegenomes (TheMEMOLab/SalmonMicrobialGenomeAtlas_SMGA), a genome-scale metabolic model of Lelliottia amnigena. It holds 3 reactions and 14 genes.

1. Superoxide Dismutase, EC 1.15.1.1
   2 H+ + 2 superoxide → Hydrogen peroxide + O2  (cytosol)
   Genes: Lelliottia_amnigena_S31_bc31__testmultiplegenomes.RAST.CDS.2340 or (Lelliottia_amnigena_S31_bc31__testmultiplegenomes.RAST.CDS.3900 or Lelliottia_amnigena_S31_bc31__testmultiplegenomes.RAST.CDS.3901) or (Lelliottia_amnigena_S31_bc31__testmultiplegenomes.RAST.CDS.3916 or Lelliottia_amnigena_S31_bc31__testmultiplegenomes.RAST.CDS.3917)

2. hydrogen peroxide reductase (thioredoxin), EC 1.11.1.15, 1.11.1.16
   Hydrogen peroxide + Reduced thioredoxin → 2 H2O + Oxidized thioredoxin  (cytosol)
   Genes: Lelliottia_amnigena_S31_bc31__testmultiplegenomes.RAST.CDS.6769

3. Hydrogen-Peroxide:Hydrogen-Peroxide Oxidoreductase Ec:1.11.1.6
   2 Hydrogen peroxide → 2 H2O + O2  (cytosol)
   Genes: (Lelliottia_amnigena_S31_bc31__testmultiplegenomes.RAST.CDS.2401 or Lelliottia_amnigena_S31_bc31__testmultiplegenomes.RAST.CDS.2400 or Lelliottia_amnigena_S31_bc31__testmultiplegenomes.RAST.CDS.2402 or Lelliottia_amnigena_S31_bc31__testmultiplegenomes.RAST.CDS.2403) or (Lelliottia_amnigena_S31_bc31__testmultiplegenomes.RAST.CDS.4129 or Lelliottia_amnigena_S31_bc31__testmultiplegenomes.RAST.CDS.4132 or Lelliottia_amnigena_S31_bc31__testmultiplegenomes.RAST.CDS.4130 or Lelliottia_amnigena_S31_bc31__testmultiplegenomes.RAST.CDS.4131)